UMP biosynthesis via de novo pathway in Nocardioides thalensis

Class: Pyrimidine metabolism. Proteins placed by automatic annotation (unreviewed entries).

Sub-pathway: (S)-dihydroorotate from bicarbonate
Step 1 of 3: carbamoyl-phosphate synthase (glutamine-hydrolyzing) (EC 6.3.5.5); glutaminase (EC 3.5.1.2). Genes: carA (HNR19_002256, A0A853C4U0)
  hydrogencarbonate + L-glutamine + 2 ATP + H2O = carbamoyl phosphate + L-glutamate + 2 ADP + phosphate + 2 H(+) [RHEA:18633]
  L-glutamine + H2O = L-glutamate + NH4(+) [RHEA:15889]
Step 1 of 3: carbamoyl-phosphate synthase (glutamine-hydrolyzing) (EC 6.3.5.5); carbamoyl-phosphate synthase (ammonia) (EC 6.3.4.16). Genes: carB (HNR19_002255, A0A853C2Z5)
  hydrogencarbonate + L-glutamine + 2 ATP + H2O = carbamoyl phosphate + L-glutamate + 2 ADP + phosphate + 2 H(+) [RHEA:18633]
  hydrogencarbonate + NH4(+) + 2 ATP = carbamoyl phosphate + 2 ADP + phosphate + 2 H(+) [RHEA:18029]
Step 2 of 3: aspartate carbamoyltransferase (EC 2.1.3.2). Genes: pyrB (HNR19_002258, A0A853C006)
  carbamoyl phosphate + L-aspartate = N-carbamoyl-L-aspartate + phosphate + H(+) [RHEA:20013]
Step 3 of 3: dihydroorotase (EC 3.5.2.3). Genes: pyrC (HNR19_002257, A0A853C2I3)
  (S)-dihydroorotate + H2O = N-carbamoyl-L-aspartate + H(+) [RHEA:24296]

Sub-pathway: orotate from (S)-dihydroorotate (quinone route)
Step 1 of 1: dihydroorotate dehydrogenase (quinone) (EC 1.3.5.2). Genes: pyrD (HNR19_002254, A0A853C3F9)
  (S)-dihydroorotate + a quinone = orotate + a quinol [RHEA:30187]

Sub-pathway: UMP from orotate
Step 1 of 2: orotate phosphoribosyltransferase (EC 2.4.2.10). Genes: pyrE (HNR19_003731, A0A853C9Z2)
  orotidine 5'-phosphate + diphosphate = orotate + 5-phospho-alpha-D-ribose 1-diphosphate [RHEA:10380]
Step 2 of 2: orotidine-5'-phosphate decarboxylase (EC 4.1.1.23). Genes: HNR19_002253 (A0A853C1R5)
  orotidine 5'-phosphate + H(+) = UMP + CO2 [RHEA:11596]
